Gluconeogenesis in Campylobacter showae RM3277

Class: Carbohydrate biosynthesis. Proteins placed by automatic annotation (unreviewed entries).

Member: glucose-6-phosphate isomerase (EC 5.3.1.9). Genes: pgi (CAMSH0001_0245, C6RI93)
  alpha-D-glucose 6-phosphate = beta-D-fructose 6-phosphate [RHEA:11816]
Member: triose-phosphate isomerase (EC 5.3.1.1). Genes: tpiA (CAMSH0001_1438, C6RIU1)
  D-glyceraldehyde 3-phosphate = dihydroxyacetone phosphate [RHEA:18585]
Member: phosphoenolpyruvate carboxykinase (ATP) (EC 4.1.1.49). Genes: pckA (CAMSH0001_2223, C6RFW0)
  oxaloacetate + ATP = phosphoenolpyruvate + ADP + CO2 [RHEA:18617]
